Selenocysteinyl-tRNA(Sec) biosynthesis in Exophiala spinifera

Class: Aminoacyl-tRNA biosynthesis. Proteins placed by automatic annotation (unreviewed entries).

Other members. Genes: PV08_11243 (A0A0D1Y5U3), PV08_11383 (A0A0D2AVE5)
